Organism: Phocoena sinus. Proteins placed by automatic annotation (unreviewed entries).

Member: purine-nucleoside phosphorylase (EC 2.4.2.1). Genes: PNP (A0A8C9E3H0)
  inosine + phosphate = alpha-D-ribose 1-phosphate + hypoxanthine [RHEA:27646]
  guanosine + phosphate = alpha-D-ribose 1-phosphate + guanine [RHEA:13233]
  2'-deoxyguanosine + phosphate = 2-deoxy-alpha-D-ribose 1-phosphate + guanine [RHEA:27738]
  2'-deoxyinosine + phosphate = 2-deoxy-alpha-D-ribose 1-phosphate + hypoxanthine [RHEA:27750]

Pathway: purine nucleoside salvage (purine metabolism) in Phocoena sinus.
